A KEGG organism pathway
Organism: Dendrobium catenatum (Eukaryotes > Plants > Monocots > Orchid family)
Genes are placed on KEGG's reference pathway by orthology. The organism may not use every step.

Reactions
* Cadaverine => 5-Aminopentanal. Cadaverine + H2O + Oxygen <=> 5-Aminopentanal + Ammonia + Hydrogen peroxide (R06740, EC 1.4.3.21). Catalysed by primary-amine oxidase: 110104565, 110095915, 110109737, 110094009, 110097083, 110092316, 110116664, 110092739.
* L-Phenylalanine <=> Phenylpyruvate. L-Phenylalanine + 2-Oxoglutarate <=> Phenylpyruvate + L-Glutamate (R00694, EC 2.6.1.1, 2.6.1.5, 2.6.1.9). Catalysed by aspartate aminotransferase, chloroplastic: 110105555; tyrosine aminotransferase: 110097323, 110105401, 110109169; histidinol-phosphate aminotransferase: 110114440; aspartate aminotransferase, cytoplasmic: 110109088; aspartate aminotransferase, mitochondrial: 110096935; bifunctional aspartate aminotransferase and glutamate/aspartate-prephenate aminotransferase: 110116229.
* N-Methylputrescine => 1-Methylpyrrolinium. N-Methylputrescine + Oxygen + H+ <=> 1-Methylpyrrolinium + Hydrogen peroxide + Ammonia (R04027, EC 1.4.3.21). Catalysed by primary-amine oxidase: 110104565, 110095915, 110109737, 110094009, 110097083, 110092316, 110116664, 110092739.
* Tropinone => Tropine. Tropine + NADP+ <=> Tropinone + NADPH + H+ (R02832, EC 1.1.1.206). Catalysed by tropinone reductase I: 110111062, 110114206, 110104391, 110105464, 110101810.

Other genes on the map
* 110113809: chalcone synthase 8 [K00660; EC 2.3.1.74]
* 110105072: bibenzyl synthase-like [K00660; EC 2.3.1.74]
* 110105073: bibenzyl synthase-like [K00660; EC 2.3.1.74]
* 110115249: bibenzyl synthase [K00660; EC 2.3.1.74]
* 110115253: bibenzyl synthase-like [K00660; EC 2.3.1.74]
* 110107833: chalcone synthase 8 [K00660; EC 2.3.1.74]
* 110105791: bibenzyl synthase-like [K00660; EC 2.3.1.74]
* 110093469: bibenzyl synthase-like [K00660; EC 2.3.1.74]

Name of this pathway: Tropane, piperidine and pyridine alkaloid biosynthesis - Dendrobium catenatum
KEGG pathway dct00960
Class: Metabolism > Biosynthesis of other secondary metabolites
